Glutathione metabolism in Nocardioides alpinus CGMCC 1 10697
Subsystem of EMBL GEMs Nocardioides alpinus CGMCC 1 10697, a genome-scale metabolic model of Nocardioides alpinus CGMCC 1 10697. It holds 3 reactions and 4 genes.
The model file names no subsystems; reactions are grouped by the subsystem or pathway that their identifiers have in BiGG, VMH, KEGG or MetaCyc, so a group may be only a fragment of its pathway.

1. Glutathione peridoxase (GTHPi), EC 1.11.1.9
   2 Reduced glutathione + Hydrogen peroxide -> Oxidized glutathione + 2 H2O  (cytosol)
   Genes: WP_091198804.1

2. Glutathione hydralase (periplasmic) (GTHRDH_syn), EC 3.4.19, 3.4.19.13
   Reduced glutathione + H2O -> Cys-Gly + L-Glutamate  (cytosol)
   Genes: WP_091196403.1

3. 5-Oxoproline amidohydrolase (ATP-hydrolysing) (ir) (OPAH), EC 3.5.2.9
   ATP + 2 H2O + 5-Oxoproline -> ADP + L-Glutamate + H+ + Phosphate  (cytosol)
   Genes: WP_091197839.1 or WP_091197841.1